# Lipoic acid metabolism - Thermococcus barophilus
KEGG pathway tba00785
Organism: Thermococcus barophilus (Prokaryotes > Archaea > Methanobacteriota > Thermococcus)
Genes are placed on KEGG's reference pathway by orthology. The organism may not use every step.
Only part of this genome's gene assignments is listed here.
Class: Metabolism > Metabolism of cofactors and vitamins

Glycine cleavage system (module M00621, partly present):
1) Glycine + Lipoylprotein <=> [Protein]-S8-aminomethyldihydrolipoyllysine + CO2 (R03425, EC 1.4.4.2). Catalysed by glycine cleavage system P protein (glycine dehydrogenase) subunit 1: TERMP_00238; glycine cleavage system P protein (glycine dehydrogenase) subunit 2: TERMP_00239.
2) [Protein]-S8-aminomethyldihydrolipoyllysine + Tetrahydrofolate <=> Dihydrolipoylprotein + 5,10-Methylenetetrahydrofolate + Ammonia (R04125, EC 2.1.2.10). Catalysed by glycine cleavage system T protein (aminomethyltransferase): TERMP_01585.
3) Dihydrolipoylprotein <=> Lipoylprotein. Reaction R03815.
4) From the substrate of step 2: Glycine + Tetrahydrofolate => Ammonia + 5,10-Methylenetetrahydrofolate. Glycine + Tetrahydrofolate + NAD+ <=> 5,10-Methylenetetrahydrofolate + Ammonia + CO2 + NADH + H+ (R01221, EC 1.4.1.27). Catalysed by glycine cleavage system P protein (glycine dehydrogenase) subunit 1: TERMP_00238; glycine cleavage system P protein (glycine dehydrogenase) subunit 2: TERMP_00239; glycine cleavage system T protein (aminomethyltransferase): TERMP_01585; glycine cleavage system H protein: TERMP_01525.

Further reactions:
- (R)-Lipoate => Lipoyl-AMP. ATP + (R)-Lipoate <=> Diphosphate + Lipoyl-AMP (R07770, EC 6.3.1.20). Catalysed by lipoate---protein ligase: TERMP_00872, TERMP_01787.
- Octanoic acid => [Lipoyl-carrier protein E2]-N6-octanoyl-L-lysine. ATP + Octanoic acid + Lipoyl-carrier protein E2 <=> [Lipoyl-carrier protein E2]-N6-octanoyl-L-lysine + AMP + Diphosphate (R12429, EC 6.3.1.20). Catalysed by lipoate---protein ligase: TERMP_00872, TERMP_01787.
- (R)-Lipoate => Lipoylprotein. ATP + (R)-Lipoate + Glycine cleavage system H <=> Lipoylprotein + AMP + Diphosphate (R12433, EC 6.3.1.20). Catalysed by lipoate---protein ligase: TERMP_00872, TERMP_01787.
- Dihydrolipoate => Dihydrolipoyl-AMP. ATP + Dihydrolipoate <=> Dihydrolipoyl-AMP + Diphosphate (R12434). Catalysed by lipoate---protein ligase: TERMP_00872, TERMP_01787.
- (R)-Lipoate => Enzyme N6-(lipoyl)lysine. ATP + (R)-Lipoate + Lipoyl-carrier protein E2 <=> Enzyme N6-(lipoyl)lysine + AMP + Diphosphate (R12449, EC 6.3.1.20). Catalysed by lipoate---protein ligase: TERMP_00872, TERMP_01787.

Modules complete in this genome:
- Pyruvate oxidation, pyruvate => acetyl-CoA (M00307)
